L-isoleucine biosynthesis in Gluconacetobacter aggeris

Class: Amino-acid biosynthesis. Proteins placed by automatic annotation (unreviewed entries).

Sub-pathway: L-isoleucine from 2-oxobutanoate
Step 1 of 4: acetolactate synthase (EC 2.2.1.6). Genes: ilvB (HLH36_18370, A0A7W4IWG6), ilvN (HLH36_18365, A0A7W4IX09)
  2 pyruvate + H(+) = (2S)-2-acetolactate + CO2 [RHEA:25249]
Step 2 of 4: ketol-acid reductoisomerase (NADP(+)) (EC 1.1.1.86); ketol-acid reductoisomerase [NAD(P)(+)] (EC 1.1.1.383). Genes: ilvC (HLH36_18360, A0A7W4IWD8)
  (2R)-2,3-dihydroxy-3-methylbutanoate + NADP(+) = (2S)-2-acetolactate + NADPH + H(+) [RHEA:22068]
  (2R,3R)-2,3-dihydroxy-3-methylpentanoate + NADP(+) = (S)-2-ethyl-2-hydroxy-3-oxobutanoate + NADPH + H(+) [RHEA:13493]
Step 3 of 4: dihydroxy-acid dehydratase (EC 4.2.1.9). Genes: ilvD (HLH36_11035, A0A7W4NWS5)
  (2R,3R)-2,3-dihydroxy-3-methylpentanoate = (S)-3-methyl-2-oxopentanoate + H2O [RHEA:27694]
  (2R)-2,3-dihydroxy-3-methylbutanoate = 3-methyl-2-oxobutanoate + H2O [RHEA:24809]
Step 4 of 4: branched-chain-amino-acid transaminase (EC 2.6.1.42). Genes: HLH36_10545 (A0A7W4ITU4)
  L-isoleucine + 2-oxoglutarate = (S)-3-methyl-2-oxopentanoate + L-glutamate [RHEA:24801]
  L-valine + 2-oxoglutarate = 3-methyl-2-oxobutanoate + L-glutamate [RHEA:24813]
  L-leucine + 2-oxoglutarate = 4-methyl-2-oxopentanoate + L-glutamate [RHEA:18321]
